Organism: [Eubacterium] siraeum DSM 15702. Proteins placed by automatic annotation (unreviewed entries).

Sub-pathway: uracil from uridine (phosphorylase route)
Step 1 of 1: uridine phosphorylase (EC 2.4.2.3); pyrimidine-nucleoside phosphorylase (EC 2.4.2.2). Genes: udp (EUBSIR_01842, B0MQ33)
  uridine + phosphate = alpha-D-ribose 1-phosphate + uracil [RHEA:24388]

Sub-pathway: UMP from uracil
Step 1 of 1: uracil phosphoribosyltransferase (EC 2.4.2.9). Genes: upp (EUBSIR_00659, B0MLH1)
  UMP + diphosphate = 5-phospho-alpha-D-ribose 1-diphosphate + uracil [RHEA:13017]

Pathway: UMP biosynthesis via salvage pathway (pyrimidine metabolism) in [Eubacterium] siraeum DSM 15702.
